A KEGG organism pathway
Organism: Corynebacterium belfantii (Prokaryotes > Bacteria > Actinomycetota > Corynebacterium)
Derived from the reference map by orthology, which does not show that the pathway is active here.

[Genes]
- rnc (ABMV07_08680): (GenBank) ribonuclease III [K03685; EC 3.1.26.3]
- orn (ABMV07_10420): (GenBank) oligoribonuclease [K13288; EC 3.1.-.-]

Name of this pathway: Ribosome biogenesis in eukaryotes - Corynebacterium belfantii
KEGG pathway cbel03008
Class: Genetic Information Processing > Translation
